Galactose metabolism - Anaerococcus prevotii
KEGG pathway apr00052
Organism: Anaerococcus prevotii (Prokaryotes > Bacteria > other Bacillota > Anaerococcus)
The steps and any description are KEGG's general ones. This genome's genes are matched to them by orthology.
Class: Metabolism > Carbohydrate metabolism

## Reactions
* UDP-alpha-D-galactose <=> UDP-glucose. UDP-glucose <=> UDP-alpha-D-galactose (R00291, EC 5.1.3.2). Catalysed by UDP-glucose 4-epimerase: Apre_1672.
* D-Tagatose 6-phosphate <=> D-Tagatose 1,6-bisphosphate. D-Tagatose 6-phosphate + ATP <=> D-Tagatose 1,6-bisphosphate + ADP (R03236, EC 2.7.1.11, 2.7.1.144). Catalysed by 6-phosphofructokinase 1: Apre_0676; tagatose 6-phosphate kinase: Apre_0078; ATP-dependent phosphofructokinase / diphosphate-dependent phosphofructokinase: Apre_1588.
* D-Tagatose 1,6-bisphosphate <=> Glycerone phosphate + D-Glyceraldehyde 3-phosphate (R01069, EC 4.1.2.40). Catalysed by tagatose 1,6-diphosphate aldolase: Apre_0079.
* D-Tagatose 6-phosphate <=> D-Tagatose 1,6-bisphosphate. CTP + D-Tagatose 6-phosphate <=> CDP + D-Tagatose 1,6-bisphosphate (R03237, EC 2.7.1.11). Catalysed by 6-phosphofructokinase 1: Apre_0676.
* D-Tagatose 6-phosphate <=> D-Tagatose 1,6-bisphosphate. UTP + D-Tagatose 6-phosphate <=> UDP + D-Tagatose 1,6-bisphosphate (R03238, EC 2.7.1.11). Catalysed by 6-phosphofructokinase 1: Apre_0676.
* D-Tagatose 6-phosphate <=> D-Tagatose 1,6-bisphosphate. ITP + D-Tagatose 6-phosphate <=> IDP + D-Tagatose 1,6-bisphosphate (R03239, EC 2.7.1.11). Catalysed by 6-phosphofructokinase 1: Apre_0676.
* Lactose => alpha-D-Glucose + D-Galactose. Lactose + H2O <=> alpha-D-Glucose + D-Galactose (R01678, EC 3.2.1.23). Catalysed by beta-galactosidase: Apre_1608.
* alpha-D-Glucose <=> alpha-D-Glucose 6-phosphate. ATP + alpha-D-Glucose <=> ADP + alpha-D-Glucose 6-phosphate (R01786, EC 2.7.1.2). Catalysed by glucokinase: Apre_0894.
* D-Galactose 6-phosphate <=> D-Tagatose 6-phosphate (R03240, EC 5.3.1.26). Catalysed by galactose-6-phosphate isomerase: Apre_0069, Apre_0070.
* Galactan => D-Galactose. Galactan + H2O <=> D-Galactose + Galactan (R01105, EC 3.2.1.23). Catalysed by beta-galactosidase: Apre_1608.
* alpha-D-Galactosyl-(1->3)-1D-myo-inositol <=> D-Galactose + myo-Inositol. alpha-D-Galactosyl-(1->3)-1D-myo-inositol + H2O <=> myo-Inositol + D-Galactose (R01194, EC 3.2.1.22). Catalysed by alpha-galactosidase: Apre_0072, Apre_0237.
* Raffinose => Sucrose. Raffinose + H2O <=> D-Galactose + Sucrose (R01103, EC 3.2.1.22). Catalysed by alpha-galactosidase: Apre_0072, Apre_0237.
* Sucrose => D-Glucose + D-Fructose. Sucrose + H2O <=> D-Fructose + D-Glucose (R00801, EC 3.2.1.26). Catalysed by beta-fructofuranosidase: Apre_0794.
* Raffinose => Melibiose. Raffinose + H2O <=> Melibiose + D-Fructose (R02410, EC 3.2.1.26). Catalysed by beta-fructofuranosidase: Apre_0794.
* Melibiose => D-Galactose + D-Glucose. Melibiose + H2O <=> D-Galactose + D-Glucose (R01101, EC 3.2.1.22). Catalysed by alpha-galactosidase: Apre_0072, Apre_0237.
* Stachyose => D-Galactose + Raffinose. Stachyose + H2O <=> Raffinose + D-Galactose (R03634, EC 3.2.1.22). Catalysed by alpha-galactosidase: Apre_0072, Apre_0237.
* Stachyose => D-Gal alpha 1->6D-Gal alpha 1->6D-Glucose. Stachyose + H2O <=> D-Gal alpha 1->6D-Gal alpha 1->6D-Glucose + D-Fructose (R03635, EC 3.2.1.26). Catalysed by beta-fructofuranosidase: Apre_0794.
* D-Gal alpha 1->6D-Gal alpha 1->6D-Glucose => Melibiose + D-Galactose. D-Gal alpha 1->6D-Gal alpha 1->6D-Glucose + H2O <=> D-Galactose + Melibiose (R05549, EC 3.2.1.22). Catalysed by alpha-galactosidase: Apre_0072, Apre_0237.
* D-Glucose 1-phosphate <=> alpha-D-Glucose 6-phosphate (R00959, EC 5.4.2.2). Catalysed by phosphoglucomutase: Apre_0873.
* 3-beta-D-Galactosyl-sn-glycerol <=> Glycerol + D-Galactose. 3-beta-D-Galactosyl-sn-glycerol + H2O <=> D-Galactose + Glycerol (R01104, EC 3.2.1.22). Catalysed by alpha-galactosidase: Apre_0072, Apre_0237.
* Epimelibiose <=> D-Mannose + D-Galactose. Epimelibiose + H2O <=> D-Mannose + D-Galactose (R01329, EC 3.2.1.22). Catalysed by alpha-galactosidase: Apre_0072, Apre_0237.
* Melibiitol <=> D-Sorbitol + D-Galactose. Melibiitol + H2O <=> D-Sorbitol + D-Galactose (R02926, EC 3.2.1.22). Catalysed by alpha-galactosidase: Apre_0072, Apre_0237.
* N-Acetyl-D-galactosamine => N-Acetyl-D-galactosamine 6-phosphate. N-Acetyl-D-galactosamine + Protein N(pi)-phospho-L-histidine <=> N-Acetyl-D-galactosamine 6-phosphate + Protein histidine (R08366, EC 2.7.1.-). Catalysed by N-acetylgalactosamine PTS system EIIB component: Apre_1675.
* D-Galactosamine 6-phosphate => D-Tagatose 6-phosphate. D-Galactosamine 6-phosphate + H2O <=> D-Tagatose 6-phosphate + Ammonia (R08365, EC 3.5.99.-). Catalysed by D-galactosamine 6-phosphate deaminase/isomerase: Apre_0075.
